Organism: Yersinia pestis CO92
Source: YPES214092Cyc 21.5 (computationally predicted pathway/genome database)

Reactions in order:
1. a ubiquinone + L-proline [in] => an ubiquinol + (S)-1-pyrroline-5-carboxylate [in] + H+ [in] (EC 1.5.5.2)
   enzyme: trifunctional transcriptional regulator/proline dehydrogenase/pyrroline-5-carboxylate dehydrogenase, encoded by putA (YPO1851)
2. 8 H+ [in] + oxygen [in] + 2 ubiquinol => 2 H2O [in] + 2 ubiquinone + 8 H+ [out] (EC 1.10.3.10)
   enzyme: cytochrome o ubiquinol oxidase subunit III, encoded by cyoC (YPO3166)
   enzyme: cytochrome o ubiquinol oxidase subunit IV, encoded by cyoD (YPO3167)
   enzyme: cytochrome o ubiquinol oxidase subunit II, encoded by cyoA (YPO3164)
   enzyme: cytochrome O ubiquinol oxidase subunit I, encoded by cyoB (YPO3165)

Genes (5): putA, YPO_RS16770, YPO_RS16775, cyoA, cyoB

Pathway name: proline to cytochrome bo oxidase electron transfer

Identifier: PWY0-1544
Pathway class: Electron Transfer; Aerobic Respiration
Evidence: computational
